Organism: Glycine max
Source: PlantRegMap
Method: promoter motif matches that lie in conserved elements or pass the FunTFBS conservation filter

Targets with a functional binding site (FunTFBS) (37):
Glyma.13G103000, Glyma.14G106200, Glyma.11G252000, Glyma.06G065400, Glyma.15G074000, Glyma.10G187000, Glyma.15G098100, Glyma.02G222700, Glyma.20G216100, Glyma.11G087700, Glyma.20G197300, Glyma.02G207800, Glyma.17G126100, Glyma.11G151500, Glyma.02G248700, Glyma.06G204200, Glyma.12G064500, Glyma.14G189600, Glyma.13G311000, Glyma.13G081400, Glyma.01G210700, Glyma.13G281000, Glyma.03G111700, Glyma.18G210100, Glyma.05G091600,
Glyma.16G075400, Glyma.02G152500, Glyma.12G082100, Glyma.04G161600, Glyma.13G328300, Glyma.02G250200, Glyma.16G220600, Glyma.20G203500, Glyma.05G043600, Glyma.06G047900, Glyma.08G240100, Glyma.17G219700

Targets with a motif in a conserved element (266):
Glyma.17G167000, Glyma.08G283700, Glyma.06G193000, Glyma.13G299200, Glyma.08G139300, Glyma.14G084600, Glyma.17G121500, Glyma.18G275600, Glyma.08G173700, Glyma.15G234100, Glyma.03G105800, Glyma.04G052300, Glyma.05G171600, Glyma.06G058400, Glyma.01G159500, Glyma.18G285700, Glyma.U039100, Glyma.19G091100, Glyma.12G024500, Glyma.15G103700, Glyma.10G274200, Glyma.17G163800, Glyma.15G126900, Glyma.06G125900, Glyma.12G004500,
Glyma.17G244500, Glyma.14G091000, Glyma.06G031900, Glyma.17G237600, Glyma.07G239700, Glyma.14G056200, Glyma.13G272500, Glyma.11G212900, Glyma.19G044300, Glyma.12G207100, Glyma.17G093500, Glyma.10G243800, Glyma.10G240700, Glyma.09G156200, Glyma.16G112100, Glyma.14G049700, Glyma.05G030000, Glyma.17G236000, Glyma.13G195300, Glyma.08G324400, Glyma.02G267800, Glyma.12G208400, Glyma.01G187900, Glyma.15G045500, Glyma.08G292700,
Glyma.17G099100, Glyma.13G067900, Glyma.18G091900, Glyma.10G144000, Glyma.13G040200, Glyma.06G131300, Glyma.04G238000, Glyma.17G098900, Glyma.16G148400, Glyma.06G059600, Glyma.04G034400, Glyma.18G130700, Glyma.04G127500, Glyma.07G219200, Glyma.09G072000, Glyma.09G232100, Glyma.07G021300, Glyma.16G097500, Glyma.07G056500, Glyma.11G054200, Glyma.01G049300, Glyma.11G245800, Glyma.02G080700, Glyma.01G133400, Glyma.17G067800,
Glyma.13G107900, Glyma.18G179400, Glyma.15G002900, Glyma.08G260600, Glyma.08G006500, Glyma.16G113400, Glyma.06G297500, Glyma.15G105700, Glyma.18G043700, Glyma.08G302800, Glyma.11G071900, Glyma.19G069800, Glyma.13G240100, Glyma.03G173100, Glyma.15G180000, Glyma.18G273800, Glyma.20G189300, Glyma.12G204300, Glyma.13G214600, Glyma.16G129600, Glyma.09G035600, Glyma.08G214500, Glyma.07G133800, Glyma.09G218000, Glyma.11G075100,
Glyma.02G036500, Glyma.15G050100, Glyma.13G191200, Glyma.04G141400, Glyma.09G185500, Glyma.20G180800, Glyma.02G063300, Glyma.11G142200, Glyma.17G240300, Glyma.08G002700, Glyma.04G057700, Glyma.20G115800, Glyma.06G243500, Glyma.15G220100, Glyma.09G123600, Glyma.07G272900, Glyma.20G150600, Glyma.18G071000, Glyma.13G370700, Glyma.12G212500, Glyma.03G135800, Glyma.03G263100, Glyma.16G116400, Glyma.13G031500, Glyma.19G174000,
Glyma.12G186900, Glyma.08G247300, Glyma.06G309200, Glyma.16G161500, Glyma.13G240300, Glyma.19G122200, Glyma.03G162700, Glyma.01G168200, Glyma.02G103800, Glyma.17G240400, Glyma.07G215200, Glyma.10G125000, Glyma.02G216600, Glyma.16G028100, Glyma.12G107500, Glyma.18G039200, Glyma.04G170600, Glyma.17G209300, Glyma.19G139300, Glyma.02G095700, Glyma.03G218400, Glyma.12G128600, Glyma.12G153700, Glyma.10G014700, Glyma.10G036600,
Glyma.16G206900, Glyma.17G096700, Glyma.06G026800, Glyma.02G214200, Glyma.13G125300, Glyma.08G320400, Glyma.07G082100, Glyma.02G049200, Glyma.05G035200, Glyma.17G181700, Glyma.12G004400, Glyma.01G093100, Glyma.13G292800, Glyma.18G034600, Glyma.18G258800, Glyma.20G145400, Glyma.02G131300, Glyma.13G069900, Glyma.13G207800, Glyma.20G077300, Glyma.02G078500, Glyma.06G127200, Glyma.02G072900, Glyma.02G303800, Glyma.20G065500,
Glyma.06G008800, Glyma.18G290500, Glyma.11G181300, Glyma.19G137800, Glyma.20G109500, Glyma.18G019600, Glyma.20G184500, Glyma.14G164900, Glyma.02G051200, Glyma.15G212000, Glyma.08G205700, Glyma.02G261700, Glyma.03G078800, Glyma.11G064900, Glyma.07G029500, Glyma.12G121000, Glyma.07G270900, Glyma.14G154200, Glyma.02G129300, Glyma.15G206500, Glyma.11G081100, Glyma.07G025600, Glyma.02G296600, Glyma.18G030700, Glyma.11G057100,
Glyma.01G168900, Glyma.16G095900, Glyma.13G131400, Glyma.09G112600, Glyma.01G169000, Glyma.08G220500, Glyma.03G215500, Glyma.02G094400, Glyma.11G098300, Glyma.18G121400, Glyma.04G017700, Glyma.04G202900, Glyma.03G224400, Glyma.08G359500, Glyma.10G291000, Glyma.05G027400, Glyma.16G085600, Glyma.16G100100, Glyma.01G152800, Glyma.18G263000, Glyma.20G103400, Glyma.06G029300, Glyma.07G078200, Glyma.12G002000, Glyma.10G237800,
Glyma.04G100400, Glyma.03G143900, Glyma.19G013000, Glyma.09G212100, Glyma.04G152400, Glyma.12G180800, Glyma.13G112400, Glyma.06G284900, Glyma.17G092100, Glyma.04G092700, Glyma.07G212400, Glyma.13G156700, Glyma.10G021500, Glyma.15G109900, Glyma.02G178700, Glyma.20G240100, Glyma.19G163600, Glyma.18G142500, Glyma.19G016100, Glyma.05G129900, Glyma.13G195800, Glyma.19G262200, Glyma.13G369100, Glyma.10G252500, Glyma.20G017400,
Glyma.12G207000, Glyma.03G003800, Glyma.16G108500, Glyma.11G223000, Glyma.16G140000, Glyma.14G106900, Glyma.13G202600, Glyma.19G182100, Glyma.05G049900, Glyma.04G097100, Glyma.04G228300, Glyma.15G092000, Glyma.10G275900, Glyma.09G283700, Glyma.08G262400, Glyma.02G150200

Regulon: Glyma.01G076900 targets
